MapMan bin: Carbohydrate metabolism > nucleotide sugar biosynthesis > GDP-D-mannose biosynthesis > GDP-D-mannose pyrophosphohydrolase (NUDT9)
Species: Punica granatum
Database: MapMan bin assignment (PLAZA 5.0)
Identifier: 3.13.1.3
Parent bin: Carbohydrate metabolism > nucleotide sugar biosynthesis > GDP-D-mannose biosynthesis

Genes assigned to this bin (1):
- PGR119G1802
